Lipoprotein biosynthesis (N-acyl transfer) in Cronobacter sakazakii ATCC BAA-894

Class: Protein modification. Proteins placed by automatic annotation (unreviewed entries).

Member: apolipoprotein N-acyltransferase (EC 2.3.1.269). Genes: lnt (ESA_02679, A7MQS9)
  N-terminal S-1,2-diacyl-sn-glyceryl-L-cysteinyl-[lipoprotein] + a glycerophospholipid = N-acyl-S-1,2-diacyl-sn-glyceryl-L-cysteinyl-[lipoprotein] + a 2-acyl-sn-glycero-3-phospholipid + H(+) [RHEA:48228]
